110505.10 (emmamglass/ProbioticsAndWomensHealth): Phenylalanine, tyrosine and tryptophan biosynthesis
Organism: Mycobacterium heckeshornense
17 reactions and 23 genes.
The model file names no subsystems; reactions are grouped by the subsystem or pathway that their identifiers have in BiGG, VMH, KEGG or MetaCyc, so a group may be only a fragment of its pathway.
Gene identifiers with a prefix, such as mnv:MNVI_16190, appear to be sequence matches in KEGG and can belong to other species.

- Pretyrosine + H+ → L-Phenylalanine + H2O + CO2 in the cytosol. L-Arogenate hydro-lyase (decarboxylating) (EC 4.2.1.51, 4.2.1.91), encoded by mnv:MNVI_16190 or ddn:DND132_2219 or alq:C7Y71_000395 or cun:Cul210932_2191 or dts:BI380_21050.
- Shikimate + ATP ⇌ 3-phosphoshikimate + ADP + H+ in the cytosol. ATP:shikimate 3-phosphotransferase (EC 2.7.1.71), encoded by mxe:MYXE_29450.
- Phosphoenolpyruvate + 3-phosphoshikimate → Phosphate + 5-O--1-Carboxyvinyl-3-phosphoshikimate in the cytosol. 3-Phosphoshikimate 1-Carboxyvinyltransferase (EC 2.5.1.19), encoded by mxe:MYXE_36700.
- 5-O--1-Carboxyvinyl-3-phosphoshikimate → Phosphate + Chorismate in the cytosol. Chorismate Synthase (EC 4.2.3.5), encoded by mxe:MYXE_29460.
- Chorismate → Prephenate in the cytosol. Chorismate Mutase (EC 5.4.99.5), encoded by mxe:MYXE_12490.
- Prephenate + H+ → Phenylpyruvate + H2O + CO2 in the cytosol. Prephenate Dehydratase (EC 4.2.1.51, 4.2.1.91), encoded by mnv:MNVI_16190 or ddn:DND132_2219 or alq:C7Y71_000395 or cun:Cul210932_2191 or dts:BI380_21050.
- NAD + Prephenate → NADH + CO2 + p-hydroxyphenylpyruvate in the cytosol. Prephenate Dehydrogenase (EC 1.3.1.12), encoded by mxe:MYXE_03050.
- L-Glutamine + Chorismate → Pyruvate + L-Glutamate + H+ + Anthranilate in the cytosol. ANS (EC 4.1.3.27), encoded by sen:SACE_5354 or mxe:MYXE_27550.
- Anthranilate + PRPP → N-5-phosphoribosyl-anthranilate + PPi + H+ in the cytosol. ANPRT (EC 2.4.2.18), encoded by mxe:MYXE_21560 or daa:AKL17_1428.
- NH3 + Chorismate → H2O + Pyruvate + H+ + Anthranilate in the cytosol. Chorismate Pyruvate-Lyase (Amino-Accepting; Anthranilate-Forming) (EC 4.1.3.27), encoded by sen:SACE_5354 or mxe:MYXE_27550.
- H2O + Phosphoenolpyruvate + D-Erythrose4-phosphate → DAHP + Phosphate in the cytosol. Dahpsyn-Rxn.N (EC 2.5.1.54, 4.1.2.15), encoded by sacg:FDZ84_20980 or mxe:MYXE_21720.
- DAHP → 5-Dehydroquinate + Phosphate in the cytosol. 3-Dehydroquinate-Synthase-Rxn.D (EC 4.2.3.4), encoded by mxe:MYXE_29440.
- 5-Dehydroquinate ⇌ H2O + 3-Dehydroshikimate in the cytosol. 3-DEHYDROQUINATE-DEHYDRATASE-RXN (EC 4.2.1.10), encoded by mxe:MYXE_29430.
- NADP + Shikimate ⇌ 3-Dehydroshikimate + NADPH + H+ in the cytosol. Shikimate 5-Dehydrogenase (EC 1.1.1.25, 1.1.1.282), encoded by ptp:RCA23_c30470 or mnv:MNVI_36620.
- 1-(2-carboxyphenylamino)-1-deoxyribulose 5-phosphate + H+ → H2O + CO2 + Indoleglycerol phosphate in the cytosol. 1-(2-Carboxyphenylamino)-1-deoxy-D-ribulose-5-phosphate (EC 4.1.1.48), encoded by mxe:MYXE_27530.
- Indoleglycerol phosphate ⇌ indol + Glyceraldehyde3-phosphate in the cytosol. (1S,2R)-1-C-(Indol-3-Yl)Glycerol 3-Phosphate D-Glyceraldehyde-3-Phosphate-Lyase (EC 4.1.2.8, 4.2.1.20), encoded by mxe:MYXE_27520 or mxe:MYXE_27510.
- L-Serine + indol → L-Tryptophan + H2O in the cytosol. L-Serine hydro-lyase (adding indoleglycerol-phosphate) (EC 4.2.1.122, 4.2.1.20), encoded by mxe:MYXE_27520 or mxe:MYXE_27510.